One subsystem of EMBL GEMs Runella limosa DSM 17973, a genome-scale metabolic model of Runella limosa DSM 17973: 51 reactions and 29 genes.
The model file names no subsystems; reactions are grouped by the subsystem or pathway that their identifiers have in BiGG, VMH, KEGG or MetaCyc, so a group may be only a fragment of its pathway.

1. Acetyl-CoA acyltransferase (hexadecanoyl-CoA), (r)
   3-Oxooctadecanoyl-CoA + Coenzyme A ⇌ Acetyl-CoA + Palmitoyl-CoA (n-C16:0CoA)  (cytosol)
   Genes: WP_028525776.1 or WP_028526518.1

2. Acetyl-CoA C-acetyltransferase, EC 2.3.1.9
   2 Acetyl-CoA ⇌ Acetoacetyl-CoA + Coenzyme A  (cytosol)
   Genes: WP_028522467.1 or WP_028525776.1 or WP_028526518.1

3. 3-hydroxyacyl-CoA dehydrogenase (acetoacetyl-CoA), EC 1.1.1.35
   Acetoacetyl-CoA + H+ + Nicotinamide adenine dinucleotide - reduced ⇌ (S)-3-Hydroxybutanoyl-CoA + Nicotinamide adenine dinucleotide  (cytosol)
   Genes: WP_028525499.1 or WP_028525865.1

4. 3-hydroxyacyl-CoA dehydratase (3-hydroxybutanoyl-CoA), EC 4.2.1.55
   (S)-3-Hydroxybutanoyl-CoA ⇌ Crotonoyl-CoA + H2O  (cytosol)
   Genes: WP_037300220.1 or WP_037302106.1

5. Acyl-CoA dehydrogenase (butanoyl-CoA), EC 1.3.99.3
   Butanoyl-CoA + Flavin adenine dinucleotide oxidized ⇌ Crotonoyl-CoA + Flavin adenine dinucleotide reduced  (cytosol)
   Genes: WP_028522274.1 or WP_028522548.1 or WP_028524108.1

6. 3-hydroxyacyl-CoA dehydrogenase (acetoacetyl-CoA), EC 1.1.1.35
   (S)-3-Hydroxybutanoyl-CoA + Nicotinamide adenine dinucleotide → Acetoacetyl-CoA + H+ + Nicotinamide adenine dinucleotide - reduced  (cytosol)
   Genes: WP_028526646.1

7. Acetyl-CoA C-acyltransferase (butanoyl-CoA) (r), EC 2.3.1.9
   Acetyl-CoA + Butanoyl-CoA ⇌ 3-Oxohexanoyl-CoA + Coenzyme A  (cytosol)
   Genes: WP_028522467.1 or WP_028525776.1 or WP_028526518.1

8. 3-hydroxyacyl-CoA dehydrogenase (3-oxohexanoyl-CoA), EC 1.1.1.35
   3-Oxohexanoyl-CoA + H+ + Nicotinamide adenine dinucleotide - reduced ⇌ (S)-3-Hydroxyhexanoyl-CoA + Nicotinamide adenine dinucleotide  (cytosol)
   Genes: WP_028523040.1 or WP_028525499.1 or WP_028525865.1

9. 3-hydroxyacyl-CoA dehydratase (3-hydroxyhexanoyl-CoA), EC 4.2.1.74
   (S)-3-Hydroxyhexanoyl-CoA ⇌ H2O + Trans-Hex-2-enoyl-CoA  (cytosol)
   Genes: WP_037300220.1 or WP_037302106.1

10. Acyl-CoA dehydrogenase (hexanoyl-CoA), EC 1.3.99.3
   Flavin adenine dinucleotide oxidized + Hexanoyl-CoA (n-C6:0CoA) ⇌ Flavin adenine dinucleotide reduced + Trans-Hex-2-enoyl-CoA  (cytosol)
   Genes: WP_028522274.1 or WP_028522548.1 or WP_028524108.1

11. 3-hydroxyacyl-CoA dehydrogenase (3-oxohexanoyl-CoA), EC 1.1.1.35
   (S)-3-Hydroxyhexanoyl-CoA + Nicotinamide adenine dinucleotide → 3-Oxohexanoyl-CoA + H+ + Nicotinamide adenine dinucleotide - reduced  (cytosol)
   Genes: WP_028526646.1

12. Acetyl-CoA C-acyltransferase (hexanoyl-CoA) (r), EC 2.3.1.9
   Acetyl-CoA + Hexanoyl-CoA (n-C6:0CoA) ⇌ 3-Oxooctanoyl-CoA + Coenzyme A  (cytosol)
   Genes: WP_028522467.1 or WP_028525776.1 or WP_028526518.1

13. 3-hydroxyacyl-CoA dehydrogenase (3-oxooctanoyl-CoA), EC 1.1.1.35
   3-Oxooctanoyl-CoA + H+ + Nicotinamide adenine dinucleotide - reduced ⇌ (S)-3-Hydroxyoctanoyl-CoA + Nicotinamide adenine dinucleotide  (cytosol)
   Genes: WP_028523040.1 or WP_028525499.1 or WP_028525865.1

14. 3-hydroxyacyl-CoA dehydratase (3-hydroxyoctanoyl-CoA), EC 4.2.1.74
   (S)-3-Hydroxyoctanoyl-CoA ⇌ H2O + Trans-Oct-2-enoyl-CoA  (cytosol)
   Genes: WP_037300220.1 or WP_037302106.1

15. Acyl-CoA dehydrogenase (octanoyl-CoA), EC 1.3.99.3
   Flavin adenine dinucleotide oxidized + Octanoyl-CoA (n-C8:0CoA) ⇌ Flavin adenine dinucleotide reduced + Trans-Oct-2-enoyl-CoA  (cytosol)
   Genes: WP_028522548.1 or WP_028524108.1

16. 3-hydroxyacyl-CoA dehydrogenase (3-oxooctanoyl-CoA), EC 1.1.1.35
   (S)-3-Hydroxyoctanoyl-CoA + Nicotinamide adenine dinucleotide → 3-Oxooctanoyl-CoA + H+ + Nicotinamide adenine dinucleotide - reduced  (cytosol)
   Genes: WP_028526646.1

17. Acetyl-CoA C-acyltransferase (octanoyl-CoA) (r), EC 2.3.1.9
   Acetyl-CoA + Octanoyl-CoA (n-C8:0CoA) ⇌ 3-Oxodecanoyl-CoA + Coenzyme A  (cytosol)
   Genes: WP_028522467.1 or WP_028525776.1 or WP_028526518.1

18. 3-hydroxyacyl-CoA dehydrogenase (3-oxodecanoyl-CoA), EC 1.1.1.35
   3-Oxodecanoyl-CoA + H+ + Nicotinamide adenine dinucleotide - reduced ⇌ (S)-3-Hydroxydecanoyl-CoA + Nicotinamide adenine dinucleotide  (cytosol)
   Genes: WP_028523040.1 or WP_028525499.1 or WP_028525865.1

19. 3-hydroxyacyl-CoA dehydratase (3-hydroxydecanoyl-CoA), EC 4.2.1.74
   (S)-3-Hydroxydecanoyl-CoA ⇌ Trans-Dec-2-enoyl-CoA + H2O  (cytosol)
   Genes: WP_037300220.1 or WP_037302106.1

20. Acyl-CoA dehydrogenase (decanoyl-CoA), EC 1.3.99.3
   Decanoyl-CoA (n-C10:0CoA) + Flavin adenine dinucleotide oxidized ⇌ Trans-Dec-2-enoyl-CoA + Flavin adenine dinucleotide reduced  (cytosol)
   Genes: WP_028522548.1 or WP_028524108.1

21. 3-hydroxyacyl-CoA dehydrogenase (3-oxodecanoyl-CoA), EC 1.1.1.35
   (S)-3-Hydroxydecanoyl-CoA + Nicotinamide adenine dinucleotide → 3-Oxodecanoyl-CoA + H+ + Nicotinamide adenine dinucleotide - reduced  (cytosol)
   Genes: WP_028526646.1

22. Acetyl-CoA C-acyltransferase (dodecanoyl-CoA) (r), EC 2.3.1.9
   Acetyl-CoA + Dodecanoyl-CoA (n-C12:0CoA) ⇌ 3-Oxotetradecanoyl-CoA + Coenzyme A  (cytosol)
   Genes: WP_028522467.1 or WP_028525776.1 or WP_028526518.1

23. 3-hydroxyacyl-CoA dehydrogenase (3-oxotetradecanoyl-CoA), EC 1.1.1.35
   3-Oxotetradecanoyl-CoA + H+ + Nicotinamide adenine dinucleotide - reduced ⇌ (S)-3-Hydroxytetradecanoyl-CoA + Nicotinamide adenine dinucleotide  (cytosol)
   Genes: WP_028523040.1 or WP_028525499.1 or WP_028525865.1

24. 3-hydroxyacyl-CoA dehydratase (3-hydroxytetradecanoyl-CoA), EC 4.2.1.74
   (S)-3-Hydroxytetradecanoyl-CoA ⇌ H2O + Trans-Tetradec-2-enoyl-CoA  (cytosol)
   Genes: WP_037300220.1 or WP_037302106.1

25. Acyl-CoA dehydrogenase (tetradecanoyl-CoA), EC 1.3.99.3
   Flavin adenine dinucleotide oxidized + Tetradecanoyl-CoA (n-C14:0CoA) ⇌ Flavin adenine dinucleotide reduced + Trans-Tetradec-2-enoyl-CoA  (cytosol)
   Genes: WP_028522548.1 or WP_028524108.1

26. 3-cis-2-trans-enoyl-CoA isomerase, EC 5.3.3.8
   Tetradecenoyl-CoA (n-C14:1CoA) ⇌ Trans-Tetradec-2-enoyl-CoA  (cytosol)
   Genes: WP_037300220.1 or WP_037302106.1

27. 3-hydroxyacyl-CoA dehydrogenase (3-oxotetradecanoyl-CoA), EC 1.1.1.35
   (S)-3-Hydroxytetradecanoyl-CoA + Nicotinamide adenine dinucleotide → 3-Oxotetradecanoyl-CoA + H+ + Nicotinamide adenine dinucleotide - reduced  (cytosol)
   Genes: WP_028526646.1

28. Acetyl-CoA C-acyltransferase (tetradecanoyl-CoA) (r), EC 2.3.1.9
   Acetyl-CoA + Tetradecanoyl-CoA (n-C14:0CoA) ⇌ 3-Oxohexadecanoyl-CoA + Coenzyme A  (cytosol)
   Genes: WP_028522467.1 or WP_028525776.1 or WP_028526518.1

29. 3-hydroxyacyl-CoA dehydrogenase (3-oxohexadecanoyl-CoA), EC 1.1.1.35
   3-Oxohexadecanoyl-CoA + H+ + Nicotinamide adenine dinucleotide - reduced ⇌ (S)-3-Hydroxyhexadecanoyl-CoA + Nicotinamide adenine dinucleotide  (cytosol)
   Genes: WP_028523040.1 or WP_028525499.1 or WP_028525865.1

30. 3-hydroxyacyl-CoA dehydratase (3-hydroxyhexadecanoyl-CoA), EC 4.2.1.74
   (S)-3-Hydroxyhexadecanoyl-CoA ⇌ H2O + Trans-Hexadec-2-enoyl-CoA  (cytosol)
   Genes: WP_037300220.1 or WP_037302106.1

31. Acyl-CoA dehydrogenase (hexadecanoyl-CoA), EC 1.3.99.3
   Flavin adenine dinucleotide oxidized + Palmitoyl-CoA (n-C16:0CoA) ⇌ Flavin adenine dinucleotide reduced + Trans-Hexadec-2-enoyl-CoA  (cytosol)
   Genes: WP_028522548.1 or WP_028524108.1

32. 3-cis-2-trans-enoyl-CoA isomerase, EC 5.3.3.8
   Hexadecenoyl-CoA (n-C16:1CoA) ⇌ Trans-Hexadec-2-enoyl-CoA  (cytosol)
   Genes: WP_037300220.1 or WP_037302106.1

33. 3-hydroxyacyl-CoA dehydrogenase (3-oxohexadecanoyl-CoA), EC 1.1.1.35
   (S)-3-Hydroxyhexadecanoyl-CoA + Nicotinamide adenine dinucleotide → 3-Oxohexadecanoyl-CoA + H+ + Nicotinamide adenine dinucleotide - reduced  (cytosol)
   Genes: WP_028526646.1

34. Acetyl-CoA carboxylase, EC 6.4.1.2
   Acetyl-CoA + ATP + Bicarbonate → ADP + H+ + Malonyl-CoA + Phosphate  (cytosol)
   Genes: (WP_028523939.1 and WP_037301897.1) or (WP_028522349.1 and WP_028522856.1 and WP_028525187.1 and WP_028525188.1)

35. Malonyl-CoA-ACP transacylase, EC 2.3.1.86
   Acyl carrier protein + Malonyl-CoA ⇌ Coenzyme A + Malonyl-[acyl-carrier protein]  (cytosol)
   Genes: WP_028521942.1

36. Beta-ketoacyl-ACP synthase, EC 2.3.1.86
   Acetyl-ACP + H+ + Malonyl-[acyl-carrier protein] → Acyl carrier protein + Acetoacetyl-ACP + CO2  (cytosol)
   Genes: WP_028522123.1 or WP_028525185.1 or (WP_028522123.1 and WP_028526854.1)

37. Acetyl-CoA ACP transacylase, EC 2.3.1.86
   Acyl carrier protein + Acetyl-CoA ⇌ Acetyl-ACP + Coenzyme A  (cytosol)
   Genes: WP_028522123.1 or WP_028525185.1 or WP_028526854.1 or WP_037298860.1 or (WP_028522122.1 and WP_028526854.1) or (WP_028522122.1 and WP_037298860.1)

38. Beta-ketoacyl-ACP synthase (2), EC 2.3.1.180
   Acetyl-CoA + H+ + Malonyl-[acyl-carrier protein] → Acetoacetyl-ACP + CO2 + Coenzyme A  (cytosol)
   Genes: WP_028522123.1 or WP_028525185.1 or WP_028526854.1 or WP_037298860.1 or (WP_028522123.1 and WP_028526854.1)

39. 3-hydroxy-myristoyl-ACP synthesis
   Dodecanoyl-ACP (n-C12:0ACP) + 2 H+ + Malonyl-[acyl-carrier protein] + Nicotinamide adenine dinucleotide phosphate - reduced → (R)-3-Hydroxytetradecanoyl-[acyl-carrier protein] + Acyl carrier protein + CO2 + Nicotinamide adenine dinucleotide phosphate  (cytosol)
   Genes: (WP_028522123.1 and WP_028522745.1) or (WP_028522123.1 and WP_028524718.1 and WP_028526854.1) or (WP_028522123.1 and WP_028525814.1 and WP_028526854.1) or (WP_028522123.1 and WP_028526854.1 and WP_028526963.1)

40. Malonyl-ACP decarboxylase, EC 4.1.1.87
   H+ + Malonyl-[acyl-carrier protein] → Acetyl-ACP + CO2  (cytosol)
   Genes: WP_028522123.1 or WP_028525185.1

41. Acyl-CoA dehydrogenase (dodecanoyl-CoA), EC 1.3.99.3
   Dodecanoyl-CoA (n-C12:0CoA) + Flavin adenine dinucleotide oxidized → Trans-Dodec-2-enoyl-CoA + Flavin adenine dinucleotide reduced  (cytosol)
   Genes: WP_028522548.1 or WP_028524108.1

42. 3-hydroxyacyl-CoA dehydratase (3-hydroxydodecanoyl-CoA), EC 4.2.1.74
   (S)-3-Hydroxydodecanoyl-CoA ⇌ Trans-Dodec-2-enoyl-CoA + H2O  (cytosol)
   Genes: WP_037300220.1 or WP_037302106.1

43. Acyl-CoA dehydrogenase (octadecanoyl-CoA)
   Flavin adenine dinucleotide oxidized + Stearoyl-CoA (n-C18:0CoA) ⇌ Flavin adenine dinucleotide reduced + Trans-Octadec-2-enoyl-CoA  (cytosol)
   Genes: WP_028522548.1 or WP_028524108.1

44. 3-cis-2-trans-enoyl-CoA isomerase, EC 5.3.3.8
   Octadecenoyl-CoA (n-C18:1CoA) ⇌ Trans-Octadec-2-enoyl-CoA  (cytosol)
   Genes: WP_037300220.1 or WP_037302106.1

45. 3-hydroxyacyl-CoA dehydratase (3-hydroxyoctadecanoyl-CoA), EC 4.2.1.134
   (S)-3-Hydroxyoctadecanoyl-CoA ⇌ H2O + Trans-Octadec-2-enoyl-CoA  (cytosol)
   Genes: WP_037300220.1 or WP_037302106.1

46. 3-hydroxyacyl-CoA dehydrogenase (3-oxooctadecanoyl-CoA), peroxisomal, EC 1.1.1.35
   3-Oxooctadecanoyl-CoA + H+ + Nicotinamide adenine dinucleotide - reduced ⇌ (S)-3-Hydroxyoctadecanoyl-CoA + Nicotinamide adenine dinucleotide  (cytosol)
   Genes: WP_028525499.1 or WP_028525865.1

47. Acetyl-CoA C-acyltransferase (decanoyl-CoA) (r), EC 2.3.1.9
   3-Oxododecanoyl-CoA + Coenzyme A → Acetyl-CoA + Decanoyl-CoA (n-C10:0CoA)  (cytosol)
   Genes: WP_028522467.1 or WP_028525776.1 or WP_028526518.1

48. CDP-Diacylglycerol pyrophostatase (Ecoli)
   H2O + 0.02 CDPdiacylglycerol (E coli) → CMP + 2 H+ + 0.02 Phosphatidate (E.coli)  (cytosol)

49. CDP-Diacylglycerol synthetase (Ecoli)
   CTP + H+ + 0.02 Phosphatidate (E.coli) ⇌ Diphosphate + 0.02 CDPdiacylglycerol (E coli)  (cytosol)
   Genes: WP_028524210.1

50. 3-hydroxyacyl-CoA dehydrogenase (3-oxododecanoyl-CoA), EC 1.1.1.35
   3-Oxododecanoyl-CoA + H+ + Nicotinamide adenine dinucleotide - reduced ⇌ (S)-3-Hydroxydodecanoyl-CoA + Nicotinamide adenine dinucleotide  (cytosol)
   Genes: WP_028523040.1 or WP_028525499.1 or WP_028525865.1

51. 3-hydroxyacyl-CoA dehydrogenase (3-oxododecanoyl-CoA), EC 1.1.1.35
   (S)-3-Hydroxydodecanoyl-CoA + Nicotinamide adenine dinucleotide → 3-Oxododecanoyl-CoA + H+ + Nicotinamide adenine dinucleotide - reduced  (cytosol)
   Genes: WP_028526646.1

Subsystem: Membrane Lipid Metabolism